Organism: Williamsoniiplasma luminosum. Proteins placed by automatic annotation (unreviewed entries).

Sub-pathway: D-glyceraldehyde 3-phosphate and acetaldehyde from 2-deoxy-alpha-D-ribose 1-phosphate
Step 2 of 2: deoxyribose-phosphate aldolase (EC 4.1.2.4). Genes: deoC (ELUMI_v1c04460, A0A2K8NTK6)
  2-deoxy-D-ribose 5-phosphate = D-glyceraldehyde 3-phosphate + acetaldehyde [RHEA:12821]

Pathway: 2-deoxy-D-ribose 1-phosphate degradation (carbohydrate degradation) in Williamsoniiplasma luminosum.
